Isopentenyl diphosphate biosynthesis via mevalonate pathway in Legionella longbeachae NSW150

Class: Isoprenoid biosynthesis. Proteins placed by automatic annotation (unreviewed entries).

Other members. Genes: LLO_2084 (D3HJ90)
